UDP-alpha-D-xylose biosynthesis in Agaricus bisporus var. burnettii JB137-S8

Class: Nucleotide-sugar biosynthesis. Proteins placed by automatic annotation (unreviewed entries).

Sub-pathway: UDP-alpha-D-xylose from UDP-alpha-D-glucuronate
Step 1 of 1: UDP-glucuronate decarboxylase (EC 4.1.1.35). Genes: AGABI1DRAFT_113455 (K5W0D8)
  UDP-alpha-D-glucuronate + H(+) = UDP-alpha-D-xylose + CO2 [RHEA:23916]
